Organism: Cellulomonas marina. Proteins placed by automatic annotation (unreviewed entries).

Other members. Genes: SAMN05421867_101408 (A0A1I0VHY8), SAMN05421867_11313 (A0A1I0ZZF6)

Pathway: phospholipid metabolism (lipid metabolism) in Cellulomonas marina.
